A KEGG organism pathway
Organism: Parasphingorhabdus cellanae (Prokaryotes > Bacteria > Alphaproteobacteria > Parasphingorhabdus)
Derived from the reference map by orthology, which does not show that the pathway is active here.
Only part of this genome's gene assignments is listed here.

Reactions
  Malonyl-CoA + Acyl-carrier protein => Malonyl-[acyl-carrier protein]. Malonyl-CoA + Acyl-carrier protein <=> CoA + Malonyl-[acyl-carrier protein] (R01626, EC 2.3.1.39). Catalysed by [acyl-carrier-protein] S-malonyltransferase: fabD (J4G78_01940).
  Apo-[acyl-carrier protein] => Acyl-carrier protein. CoA + Apo-[acyl-carrier protein] <=> Adenosine 3',5'-bisphosphate + Acyl-carrier protein (R01625, EC 2.7.8.7). Catalysed by holo-[acyl-carrier protein] synthase: J4G78_13950.

Name of this pathway: Mycolic acid biosynthesis - Parasphingorhabdus cellanae
KEGG pathway parj00074
Class: Metabolism > Lipid metabolism
